Membrane Lipid Metabolism in Cellvibrio mixtus subsp mixtus J3 8
Subsystem of EMBL GEMs Cellvibrio mixtus subsp mixtus J3 8, a genome-scale metabolic model of Cellvibrio mixtus subsp mixtus J3 8. It holds 52 reactions and 21 genes.
The model file names no subsystems; reactions are grouped by the subsystem or pathway that their identifiers have in BiGG, VMH, KEGG or MetaCyc, so a group may be only a fragment of its pathway.

reaction | equation | compartment | EC | gene rule | PMID
ACOAD1f: Acyl-CoA dehydrogenase (butanoyl-CoA) | Butanoyl-CoA + FAD <-> Crotonoyl-CoA + FADH2 | cytosol | 1.3.99.3 | WP_039913197.1 or WP_039916225.1 | -
ECOAH1: 3-hydroxyacyl-CoA dehydratase (3-hydroxybutanoyl-CoA) | (S)-3-Hydroxybutanoyl-CoA <-> Crotonoyl-CoA + H2O | cytosol | 4.2.1.55 | WP_039913483.1 or WP_039914594.1 | -
ACOAD2f: Acyl-CoA dehydrogenase (hexanoyl-CoA) | FAD + Hexanoyl-CoA (n-C6:0CoA) <-> FADH2 + Trans-Hex-2-enoyl-CoA | cytosol | 1.3.99.3 | WP_039913197.1 or WP_039916225.1 | -
ECOAH2: 3-hydroxyacyl-CoA dehydratase (3-hydroxyhexanoyl-CoA) | (S)-3-Hydroxyhexanoyl-CoA <-> H2O + Trans-Hex-2-enoyl-CoA | cytosol | 4.2.1.74 | WP_039913483.1 or WP_039914594.1 | -
ACOAD3f: Acyl-CoA dehydrogenase (octanoyl-CoA) | FAD + Octanoyl-CoA (n-C8:0CoA) <-> FADH2 + Trans-Oct-2-enoyl-CoA | cytosol | 1.3.99.3 | WP_039913197.1 or WP_039916225.1 | -
ECOAH3: 3-hydroxyacyl-CoA dehydratase (3-hydroxyoctanoyl-CoA) | (S)-3-Hydroxyoctanoyl-CoA <-> H2O + Trans-Oct-2-enoyl-CoA | cytosol | 4.2.1.74 | WP_039913483.1 or WP_039914594.1 | -
ACOAD5f: Acyl-CoA dehydrogenase (dodecanoyl-CoA) | Dodecanoyl-CoA (n-C12:0CoA) + FAD -> Trans-Dodec-2-enoyl-CoA + FADH2 | cytosol | 1.3.99.3 | WP_039913197.1 or WP_039916225.1 | -
ECOAH5: 3-hydroxyacyl-CoA dehydratase (3-hydroxydodecanoyl-CoA) | (S)-3-Hydroxydodecanoyl-CoA <-> Trans-Dodec-2-enoyl-CoA + H2O | cytosol | 4.2.1.74 | WP_039913483.1 or WP_039914594.1 | -
ACOAD6f: Acyl-CoA dehydrogenase (tetradecanoyl-CoA) | FAD + Tetradecanoyl-CoA (n-C14:0CoA) <-> FADH2 + Trans-Tetradec-2-enoyl-CoA | cytosol | 1.3.99.3 | WP_039913197.1 or WP_039916225.1 | -
CTECOAI6: 3-cis-2-trans-enoyl-CoA isomerase | Tetradecenoyl-CoA (n-C14:1CoA) <-> Trans-Tetradec-2-enoyl-CoA | cytosol | 5.3.3.8 | WP_039913483.1 or WP_039914594.1 or WP_084128450.1 | -
ECOAH6: 3-hydroxyacyl-CoA dehydratase (3-hydroxytetradecanoyl-CoA) | (S)-3-Hydroxytetradecanoyl-CoA <-> H2O + Trans-Tetradec-2-enoyl-CoA | cytosol | 4.2.1.74 | WP_039913483.1 or WP_039914594.1 | -
ACOAD8f: Acyl-CoA dehydrogenase (octadecanoyl-CoA) | FAD + Stearoyl-CoA (n-C18:0CoA) <-> FADH2 + Trans-Octadec-2-enoyl-CoA | cytosol | - | WP_039913197.1 or WP_039916225.1 | -
CTECOAI8: 3-cis-2-trans-enoyl-CoA isomerase | Octadecenoyl-CoA (n-C18:1CoA) <-> Trans-Octadec-2-enoyl-CoA | cytosol | 5.3.3.8 | WP_039913483.1 or WP_039914594.1 or WP_084128450.1 | -
ECOAH8: 3-hydroxyacyl-CoA dehydratase (3-hydroxyoctadecanoyl-CoA) | (S)-3-Hydroxyoctadecanoyl-CoA <-> H2O + Trans-Octadec-2-enoyl-CoA | cytosol | 4.2.1.134 | WP_039913483.1 or WP_039914594.1 | -
CTECOAI7: 3-cis-2-trans-enoyl-CoA isomerase | Hexadecenoyl-CoA (n-C16:1CoA) <-> Trans-Hexadec-2-enoyl-CoA | cytosol | 5.3.3.8 | WP_039913483.1 or WP_039914594.1 or WP_084128450.1 | -
ACOAD7f: Acyl-CoA dehydrogenase (hexadecanoyl-CoA) | FAD + Palmitoyl-CoA (n-C16:0CoA) <-> FADH2 + Trans-Hexadec-2-enoyl-CoA | cytosol | 1.3.99.3 | WP_039913197.1 or WP_039916225.1 | -
ECOAH7: 3-hydroxyacyl-CoA dehydratase (3-hydroxyhexadecanoyl-CoA) | (S)-3-Hydroxyhexadecanoyl-CoA <-> H2O + Trans-Hexadec-2-enoyl-CoA | cytosol | 4.2.1.74 | WP_039913483.1 or WP_039914594.1 | -
ACACT1r: Acetyl-CoA C-acetyltransferase | 2 Acetyl-CoA <-> Acetoacetyl-CoA + CoA | cytosol | 2.3.1.9 | WP_039914017.1 | -
HACD1: 3-hydroxyacyl-CoA dehydrogenase (acetoacetyl-CoA) | Acetoacetyl-CoA + H+ + NADH <-> (S)-3-Hydroxybutanoyl-CoA + NAD+ | cytosol | 1.1.1.35 | WP_039914594.1 | -
HACD1i: 3-hydroxyacyl-CoA dehydrogenase (acetoacetyl-CoA) | (S)-3-Hydroxybutanoyl-CoA + NAD+ -> Acetoacetyl-CoA + H+ + NADH | cytosol | 1.1.1.35 | WP_039914594.1 or WP_084128450.1 | -
KAT1: 3-ketoacyl-CoA thiolase | Acetoacetyl-CoA + CoA -> 2 Acetyl-CoA | cytosol | 2.3.1.9 | WP_039914017.1 | -
ACACT2r: Acetyl-CoA C-acyltransferase (butanoyl-CoA) (r) | Acetyl-CoA + Butanoyl-CoA <-> 3-Oxohexanoyl-CoA + CoA | cytosol | 2.3.1.9 | WP_039914017.1 | -
HACD2: 3-hydroxyacyl-CoA dehydrogenase (3-oxohexanoyl-CoA) | 3-Oxohexanoyl-CoA + H+ + NADH <-> (S)-3-Hydroxyhexanoyl-CoA + NAD+ | cytosol | 1.1.1.35 | WP_039914594.1 | -
HACD2i: 3-hydroxyacyl-CoA dehydrogenase (3-oxohexanoyl-CoA) | (S)-3-Hydroxyhexanoyl-CoA + NAD+ -> 3-Oxohexanoyl-CoA + H+ + NADH | cytosol | 1.1.1.35 | WP_039914594.1 or WP_084128450.1 | -
ACACT3r: Acetyl-CoA C-acyltransferase (hexanoyl-CoA) (r) | Acetyl-CoA + Hexanoyl-CoA (n-C6:0CoA) <-> 3-Oxooctanoyl-CoA + CoA | cytosol | 2.3.1.9 | WP_039914017.1 | -
HACD3: 3-hydroxyacyl-CoA dehydrogenase (3-oxooctanoyl-CoA) | 3-Oxooctanoyl-CoA + H+ + NADH <-> (S)-3-Hydroxyoctanoyl-CoA + NAD+ | cytosol | 1.1.1.35 | WP_039914594.1 | -
HACD3i: 3-hydroxyacyl-CoA dehydrogenase (3-oxooctanoyl-CoA) | (S)-3-Hydroxyoctanoyl-CoA + NAD+ -> 3-Oxooctanoyl-CoA + H+ + NADH | cytosol | 1.1.1.35 | WP_039914594.1 or WP_084128450.1 | -
ACACT4r: Acetyl-CoA C-acyltransferase (octanoyl-CoA) (r) | Acetyl-CoA + Octanoyl-CoA (n-C8:0CoA) <-> 3-Oxodecanoyl-CoA + CoA | cytosol | 2.3.1.9 | WP_039914017.1 | -
HACD4: 3-hydroxyacyl-CoA dehydrogenase (3-oxodecanoyl-CoA) | 3-Oxodecanoyl-CoA + H+ + NADH <-> (S)-3-Hydroxydecanoyl-CoA + NAD+ | cytosol | 1.1.1.35 | WP_039914594.1 | -
ECOAH4: 3-hydroxyacyl-CoA dehydratase (3-hydroxydecanoyl-CoA) | (S)-3-Hydroxydecanoyl-CoA <-> Trans-Dec-2-enoyl-CoA + H2O | cytosol | 4.2.1.74 | WP_039913483.1 or WP_039914594.1 | -
ACOAD4f: Acyl-CoA dehydrogenase (decanoyl-CoA) | Decanoyl-CoA (n-C10:0CoA) + FAD <-> Trans-Dec-2-enoyl-CoA + FADH2 | cytosol | 1.3.99.3 | WP_039913197.1 or WP_039916225.1 | -
HACD4i: 3-hydroxyacyl-CoA dehydrogenase (3-oxodecanoyl-CoA) | (S)-3-Hydroxydecanoyl-CoA + NAD+ -> 3-Oxodecanoyl-CoA + H+ + NADH | cytosol | 1.1.1.35 | WP_039914594.1 or WP_084128450.1 | -
ACACT6r: Acetyl-CoA C-acyltransferase (dodecanoyl-CoA) (r) | Acetyl-CoA + Dodecanoyl-CoA (n-C12:0CoA) <-> 3-Oxotetradecanoyl-CoA + CoA | cytosol | 2.3.1.9 | WP_039914017.1 | -
HACD6: 3-hydroxyacyl-CoA dehydrogenase (3-oxotetradecanoyl-CoA) | 3-Oxotetradecanoyl-CoA + H+ + NADH <-> (S)-3-Hydroxytetradecanoyl-CoA + NAD+ | cytosol | 1.1.1.35 | WP_039914594.1 | -
HACD6i: 3-hydroxyacyl-CoA dehydrogenase (3-oxotetradecanoyl-CoA) | (S)-3-Hydroxytetradecanoyl-CoA + NAD+ -> 3-Oxotetradecanoyl-CoA + H+ + NADH | cytosol | 1.1.1.35 | WP_039914594.1 or WP_084128450.1 | -
ACACT7r: Acetyl-CoA C-acyltransferase (tetradecanoyl-CoA) (r) | Acetyl-CoA + Tetradecanoyl-CoA (n-C14:0CoA) <-> 3-Oxohexadecanoyl-CoA + CoA | cytosol | 2.3.1.9 | WP_039914017.1 | -
HACD7: 3-hydroxyacyl-CoA dehydrogenase (3-oxohexadecanoyl-CoA) | 3-Oxohexadecanoyl-CoA + H+ + NADH <-> (S)-3-Hydroxyhexadecanoyl-CoA + NAD+ | cytosol | 1.1.1.35 | WP_039914594.1 | -
HACD7i: 3-hydroxyacyl-CoA dehydrogenase (3-oxohexadecanoyl-CoA) | (S)-3-Hydroxyhexadecanoyl-CoA + NAD+ -> 3-Oxohexadecanoyl-CoA + H+ + NADH | cytosol | 1.1.1.35 | WP_039914594.1 or WP_084128450.1 | -
ACACT8r: Acetyl-CoA acyltransferase (hexadecanoyl-CoA), (r) | 3-Oxooctadecanoyl-CoA + CoA <-> Acetyl-CoA + Palmitoyl-CoA (n-C16:0CoA) | cytosol | - | WP_039914017.1 | -
ACCOAC: Acetyl-CoA carboxylase | Acetyl-CoA + ATP + Bicarbonate -> ADP + H+ + Malonyl-CoA + Phosphate | cytosol | 6.4.1.2 | WP_039911936.1 and WP_039912954.1 and WP_039912955.1 and WP_039917701.1 | -
MCOATA: Malonyl-CoA-ACP transacylase | Acyl carrier protein + Malonyl-CoA <-> CoA + Malonyl-[acyl-carrier protein] | cytosol | 2.3.1.86 | WP_039914044.1 or WP_039914511.1 or (WP_012487300.1 and WP_039914044.1) or (WP_039912630.1 and WP_039914511.1) | -
C120SN: Fatty acid biosynthesis (n-C12:0) | Acetoacetyl-ACP + 14 H+ + 4 Malonyl-[acyl-carrier protein] + 10 NADPH -> 4 Acyl carrier protein + 4 CO2 + Dodecanoyl-ACP (n-C12:0ACP) + 5 H2O + 10 NADP+ | cytosol | - | - | -
ACOATA: Acetyl-CoA ACP transacylase | Acyl carrier protein + Acetyl-CoA <-> Acetyl-ACP + CoA | cytosol | 2.3.1.86 | WP_039911818.1 or WP_039912490.1 or WP_039912622.1 or WP_039916265.1 | -
KAS14: Beta-ketoacyl-ACP synthase | Acetyl-ACP + H+ + Malonyl-[acyl-carrier protein] -> Acyl carrier protein + Acetoacetyl-ACP + CO2 | cytosol | 2.3.1.86 | WP_039911818.1 or WP_039912490.1 or WP_039912622.1 or WP_039916265.1 or WP_052417372.1 or WP_052417528.1 | -
KAS16: 3-hydroxy-myristoyl-ACP synthesis | Dodecanoyl-ACP (n-C12:0ACP) + 2 H+ + Malonyl-[acyl-carrier protein] + NADPH -> (R)-3-Hydroxytetradecanoyl-[acyl-carrier protein] + Acyl carrier protein + CO2 + NADP+ | cytosol | - | WP_052417372.1 and WP_052417739.1 | -
KAS15: Beta-ketoacyl-ACP synthase (2) | Acetyl-CoA + H+ + Malonyl-[acyl-carrier protein] -> Acetoacetyl-ACP + CO2 + CoA | cytosol | 2.3.1.180 | WP_039911818.1 or WP_039912490.1 or WP_039916265.1 | -
MACPD: Malonyl-ACP decarboxylase | H+ + Malonyl-[acyl-carrier protein] -> Acetyl-ACP + CO2 | cytosol | 4.1.1.87 | WP_039911818.1 or WP_039912490.1 or WP_039912622.1 or WP_039916265.1 or WP_052417528.1 | -
ACACT5r: Acetyl-CoA C-acyltransferase (decanoyl-CoA) (r) | 3-Oxododecanoyl-CoA + CoA -> Acetyl-CoA + Decanoyl-CoA (n-C10:0CoA) | cytosol | 2.3.1.9 | WP_039914017.1 | -
HACD5: 3-hydroxyacyl-CoA dehydrogenase (3-oxododecanoyl-CoA) | 3-Oxododecanoyl-CoA + H+ + NADH <-> (S)-3-Hydroxydodecanoyl-CoA + NAD+ | cytosol | 1.1.1.35 | WP_039914594.1 | -
HACD5i: 3-hydroxyacyl-CoA dehydrogenase (3-oxododecanoyl-CoA) | (S)-3-Hydroxydodecanoyl-CoA + NAD+ -> 3-Oxododecanoyl-CoA + H+ + NADH | cytosol | 1.1.1.35 | WP_039914594.1 or WP_084128450.1 | -
HACD8: 3-hydroxyacyl-CoA dehydrogenase (3-oxooctadecanoyl-CoA), peroxisomal | 3-Oxooctadecanoyl-CoA + H+ + NADH <-> (S)-3-Hydroxyoctadecanoyl-CoA + NAD+ | cytosol | 1.1.1.35 | WP_039914594.1 | -
HACD8i: 3-hydroxyacyl-CoA dehydrogenase (3-oxooctadecanoyl-CoA) | (S)-3-Hydroxyoctadecanoyl-CoA + NAD+ -> 3-Oxooctadecanoyl-CoA + H+ + NADH | cytosol | 1.1.1.35 | WP_039914594.1 or WP_084128450.1 | -

Genes: WP_039914017.1, WP_039911936.1, WP_039912954.1, WP_039912955.1, WP_039917701.1, WP_039913197.1, WP_039916225.1, WP_039911818.1, WP_039912490.1, WP_039912622.1, WP_039916265.1, WP_039913483.1, WP_039914594.1, WP_084128450.1, WP_052417372.1, WP_052417528.1, WP_052417739.1, WP_039914044.1, WP_039914511.1, WP_012487300.1, WP_039912630.1